Alpha-ribazole biosynthesis in Allocoprococcus comes

Class: Nucleoside biosynthesis. Proteins placed by automatic annotation (unreviewed entries).

Sub-pathway: alpha-ribazole from 5,6-dimethylbenzimidazole
Step 1 of 2: nicotinate-nucleotide--dimethylbenzimidazole phosphoribosyltransferase (EC 2.4.2.21). Genes: cobT (DWX03_02010, A0A412QN44)
  5,6-dimethylbenzimidazole + nicotinate beta-D-ribonucleotide = alpha-ribazole 5'-phosphate + nicotinate + H(+) [RHEA:11196]
